One subsystem of EMBL GEMs Desulfamplus magnetovallimortis, a genome-scale metabolic model of Desulfamplus magnetovallimortis: 12 reactions and 12 genes.
The model file names no subsystems; reactions are grouped by the subsystem or pathway that their identifiers have in BiGG, VMH, KEGG or MetaCyc, so a group may be only a fragment of its pathway.

1. Aspartate kinase, EC 2.7.2.4
   L-Aspartate + ATP ⇌ 4-Phospho-L-aspartate + ADP  (cytosol)
   Genes: WP_080804206.1 or WP_080805966.1

2. Aspartate-semialdehyde dehydrogenase, EC 1.2.1.11
   L-Aspartate 4-semialdehyde + NADP+ + Phosphate ⇌ 4-Phospho-L-aspartate + H+ + NADPH  (cytosol)
   Genes: WP_080802231.1

3. L-allo-threonine dehydrogenase, EC 1.1.1.381
   L-Allo-threonine + NADP+ ⇌ L-2-Amino-3-oxobutanoate + H+ + NADPH  (cytosol)

4. Homoserine dehydrogenase (NADPH), EC 1.1.1.3
   L-Homoserine + NADP+ ⇌ L-Aspartate 4-semialdehyde + H+ + NADPH  (cytosol)
   Genes: WP_080797683.1 or WP_080805966.1

5. Dihydrodipicolinate synthase
   L-Aspartate 4-semialdehyde + Pyruvate → 2,3-Dihydrodipicolinate + H+ + 2 H2O  (cytosol)
   Genes: WP_080806910.1

6. Dihydrodipicolinate reductase (NADPH), EC 1.3.1.26
   2,3-Dihydrodipicolinate + H+ + NADPH → NADP+ + 2,3,4,5-Tetrahydrodipicolinate  (cytosol)
   Genes: WP_080799405.1

7. Tetrahydrodipicolinate succinylase, EC 2.3.1.117
   H2O + Succinyl-CoA + 2,3,4,5-Tetrahydrodipicolinate → CoA + N-Succinyl-2-L-amino-6-oxoheptanedioate  (cytosol)

8. Succinyldiaminopimelate transaminase, EC 2.6.1.17
   2-Oxoglutarate + N-Succinyl-LL-2,6-diaminoheptanedioate ⇌ L-Glutamate + N-Succinyl-2-L-amino-6-oxoheptanedioate  (cytosol)

9. Succinyl-diaminopimelate desuccinylase, EC 3.5.1.18
   H2O + N-Succinyl-LL-2,6-diaminoheptanedioate → LL-2,6-Diaminoheptanedioate + Succinate  (cytosol)
   Genes: WP_080801954.1

10. Diaminopimelate epimerase, EC 5.1.1.7
   LL-2,6-Diaminoheptanedioate ⇌ Meso-2,6-Diaminoheptanedioate  (cytosol)
   Genes: WP_080808617.1 or WP_080808800.1

11. Diaminopimelate decarboxylase, EC 4.1.1.20
   Meso-2,6-Diaminoheptanedioate + H+ → CO2 + L-Lysine  (cytosol)
   Genes: WP_080799490.1 or WP_080806097.1

12. Threonine synthase, EC 4.2.3.1
   H2O + O-Phospho-L-homoserine → Phosphate + L-Threonine  (cytosol)
   Genes: WP_080800781.1

Subsystem: Threonine and Lysine Metabolism